Organism: Oryza sativa Kitaake
Source: MapMan bin assignment (PLAZA 5.0)

Genes assigned to this bin (3):
- OsKitaake05g145100
- OsKitaake01g474100
- OsKitaake03g182200

MapMan bin: Cell cycle organisation > organelle division > mitochondrion and peroxisome division > DRP3-recruiting factor (FIS1)
Identifier: 13.6.2.2
Parent bin: Cell cycle organisation > organelle division > mitochondrion and peroxisome division
